Pathway: Cationic antimicrobial peptide (CAMP) resistance - Rhizobium sp. Kim5
KEGG pathway rhk01503
Organism: Rhizobium sp. Kim5 (Prokaryotes > Bacteria > Alphaproteobacteria > Rhizobium)
Projected from a reference pathway through KEGG orthologs, so not all of it need apply to this organism.
Class: Human Diseases > Drug resistance: antimicrobial

Cationic antimicrobial peptides (CAMPs) play an important role in host defense against microbial infection and are key components of the innate immune response. These are found among all classes of life ranging from prokaryotes to humans. In addition to the natural peptides, thousands of synthetic variants have been produced. CAMPs weaken the integrity of the bacterial inner and outer membranes and subsequently kill bacterial cells. On the other hand, bacteria have developed a number of mechanisms against CAMPs. These resistance mechanisms include decreased affinity to CAMPs by substitution of anionic cell surface constituents with cationic molecules; biosynthesis and crosslinking of cell envelope components; external trapping mechanisms that bind or neutralize the CAMPs by direct secretion of proteins, or the release of CAMPs binding molecules from the host cell surface; membrane efflux pumps; and production of peptidases.

## Interactions and regulation (reference wiring, genes placed by orthology)
- Key: -> activation, -| inhibition, => induced expression, =| repressed expression, --- binding, -+- dissociation, ..> indirect effect, -/- lost interaction, ... state change.
- mdtE --- Kim5_CH03707 [acrB]
- lpxA -> KDO2-lipid A

## Genes
- Kim5_CH01773: N-acetylmuramoyl-l-alanine amidase protein [K01448; EC 3.5.1.28]
- degP-1 (Kim5_CH01250): serine protease Do 1 [K04771; EC 3.4.21.107]
- degP-3 (Kim5_CH01458): serine protease Do 3 [K04771; EC 3.4.21.107]
- degP-5 (Kim5_CH03002): serine protease Do 5 [K04771; EC 3.4.21.107]
- mdtE (Kim5_CH03706): multidrug resistance protein MdtE [K03585]
- Kim5_CH03707: acriflavine resistance protein [K18138]
- lpxA (Kim5_CH02079): acyl-(acyl-carrier-protein)--UDP-N-acetylglucosamine O-acyltransferase [K00677; EC 2.3.1.129]
- Kim5_CH03811: lysylphosphatidylglycerol synthetase domain-containing protein [K14205; EC 2.3.2.3]
